EMBL GEMs Sphingomonas dokdonensis DSM 21029: Pyruvate metabolism
Organism: Sphingomonas dokdonensis DSM 21029
7 reactions and 7 genes.
The model file names no subsystems; reactions are grouped by the subsystem or pathway that their identifiers have in BiGG, VMH, KEGG or MetaCyc, so a group may be only a fragment of its pathway.

- Acetate + ATP <-> Acetyl phosphate + ADP in the cytosol. Acetate kinase (EC 2.7.2.15), encoded by WP_088368199.1.
- Acetate + ATP + CoA -> Acetyl-CoA + AMP + Diphosphate in the cytosol. Acetyl-CoA synthetase (EC 6.2.1.1), encoded by WP_088368006.1.
- Ethanol + NAD+ <-> Acetaldehyde + H+ + NADH in the cytosol. Alcohol dehydrogenase (ethanol) (EC 1.1.1.71), encoded by WP_088366449.1 or WP_088367901.1.
- Acetol + H+ + NADPH -> (S)-Propane-1,2-diol + NADP+ in the cytosol. Aldose reductase (acetol), no gene assigned.
- Reduced glutathione + D-Lactaldehyde + NAD+ <-> H+ + (R)-S-Lactoylglutathione + NADH in the cytosol. D-Lactaldehyde NAD+ oxidoreductase (glutathione-formylating), encoded by WP_088365699.1 or WP_088365948.1 or WP_088366449.1.
- H+ + Oxaloacetate -> CO2 + Pyruvate in the cytosol. Oxaloacetate decarboxylase (EC 4.1.1.3), encoded by WP_088366267.1.
- H+ + H2O + 1.5 O2 + Phosphate + Pyruvate -> Acetyl phosphate + CO2 + 2 Hydrogen peroxide in the cytosol. Pyruvate Oxidase (2), no gene assigned.

Genes: WP_088368199.1, WP_088368006.1, WP_088366449.1, WP_088367901.1, WP_088365699.1, WP_088365948.1, WP_088366267.1